Organism: Methylobacillus flagellatus KT, genome GCF_000013705.1 (Betaproteobacteria); 12 of 15 orthologous groups of one pathway present.

- AccA, Acetyl-CoA carboxylase alpha subunit (COG0825; EC 6.4.1.2): MFLA_RS06385 (WP_048811886.1, 322 aa)
- AccB, Biotin carboxyl carrier protein (COG0511): MFLA_RS00120 (WP_011478393.1, 151 aa), MFLA_RS07750 (WP_011479734.1, 617 aa)
- AccC, Biotin carboxylase (COG0439; EC 6.3.4.14): MFLA_RS00115 (WP_011478392.1, 449 aa)
- AccD, Acetyl-CoA carboxylase beta subunit (COG0777; EC 6.4.1.2): MFLA_RS08685 (WP_011479918.1, 289 aa)
- FabD, Malonyl CoA-acyl carrier protein transacylase (COG0331; EC 2.3.1.39): MFLA_RS07720 (WP_011479728.1, 309 aa)
- FabH, 3-oxoacyl-[acyl-carrier-protein] synthase III (COG0332; EC 2.3.1.41;EC 2.3.1.180): MFLA_RS07725 (WP_195742162.1, 316 aa), MFLA_RS13455 (WP_011480858.1, 346 aa)
- FabG, 3-oxoacyl-[acyl-carrier-protein] reductase (COG1028; EC 1.1.1.100): MFLA_RS01180 (WP_011478597.1, 250 aa), MFLA_RS06485 (WP_011479489.1, 232 aa), MFLA_RS07300 (WP_011479648.1, 296 aa), MFLA_RS07715 (WP_011479727.1, 244 aa), MFLA_RS09125 (WP_011480006.1, 261 aa), MFLA_RS09210 (WP_011480023.1, 264 aa), MFLA_RS13205 (WP_011480809.1, 250 aa), MFLA_RS13460 (WP_011480859.1, 256 aa), MFLA_RS13465 (WP_011480860.1, 247 aa), MFLA_RS13600 (WP_011480885.1, 262 aa)
- FabA, 3-hydroxymyristoyl/3-hydroxydecanoyl-[acyl carrier protein] dehydratase (COG0764; EC 4.2.1.59): MFLA_RS07785 (WP_011479741.1, 153 aa), MFLA_RS09680 (WP_011480115.1, 171 aa)
- FabB, 3-oxoacyl-[acyl-carrier-protein] synthase (COG0304; EC 2.3.1.41): MFLA_RS07705 (WP_011479725.1, 410 aa), MFLA_RS09675 (WP_011480114.1, 407 aa)
- CaiD, Enoyl-CoA hydratase/carnithine racemase (COG1024; EC 4.2.1.17;EC 4.2.1.149): MFLA_RS13535 (WP_011480873.1, 296 aa)
- CaiA, Acyl-CoA dehydrogenase (COG1960; EC 1.3.99.-): MFLA_RS11120 (WP_011480395.1, 382 aa)
- AcpP, Acyl carrier protein (COG0236): MFLA_RS07710 (WP_011479726.1, 78 aa), MFLA_RS13450 (WP_048811765.1, 74 aa)
Not found in this genome: FabI (COG0623), PaaJ (COG0183), FadB (COG1250)

Pathway or system: Fatty acids biosynthesis.
